Organism: Mus musculus
Category: Protein Pathway
Propagated by homology from SMP0119302

Summary:
Protein synthesis is an essential life process that builds the important large amino acid macromolecules that function as enzymes, antibodies, and cellular structural components. Although synthesis begins with the transcription of DNA into RNA, this pathway depicts the reactions that occur during translation. Transcribed messenger RNA (mRNA), which contains the genetic code to direct protein synthesis, is transported out of the nucleus and becomes bound to ribosomes in the cytoplasm or endoplasmic reticulum. The amino acids required to assemble polypeptide chains are delivered to the ribosomes using transfer RNA (tRNA). Each tRNA molecule has both a binding site for a specific amino acid and a three-nucleotide sequence called the anticodon that forms three complementary base pairs with an mRNA codon. Charging or loading the appropriate amino acid onto its tRNA is carried out by an aminoacyl-tRNA synthetase (aaRS or ARS), also called tRNA-ligase. This enzyme catalyzes the esterification of an amino acid to one of all its compatible tRNAs to form an aminoacyl-tRNA. Each of the twenty amino acids has a corresponding aa-tRNA made by a specific aminoacyl-tRNA synthetase. Ribosomes match the anticodons of the charged tRNA molecules with successive codons of the mRNA. After a match is found, the ribosome transfers the amino acid from the matching tRNA onto the growing peptide chain via a reaction termed peptide condensation, and the tRNAs, no longer carrying amino acids, are released.

Proteins:
60S ribosomal protein L14 (Rpl14, Q9CR57); 60S ribosomal protein L15 (Rpl15, Q9CZM2); 60S ribosomal protein L13 (Rpl13, P47963); 60S ribosomal protein L13a (Rpl13a, P19253); 60S ribosomal protein L18a (Rpl18a, P62717); 60S ribosomal protein L17 (Rpl17, Q9CPR4); 60S ribosomal protein L12 (Rpl12, P35979); 60S ribosomal protein L11 (Rpl11, Q9CXW4); 60S ribosomal protein L10 (Rpl10, Q6ZWV3); 60S ribosomal protein L10a (Rpl10a, P53026); 60S ribosomal protein L27a (Rpl27a, P14115); 60S ribosomal protein L26 (Rpl26, P61255); 60S ribosomal protein L24 (Rpl24, Q8BP67); 60S ribosomal protein L23 (Rpl23, P62830); 60S ribosomal protein L27 (Rpl27, P61358); 60S ribosomal protein L18 (Rpl18, P35980); 60S ribosomal protein L23a (Rpl23a, P62751); 60S ribosomal protein L22 (Rpl22, P67984); 60S ribosomal protein L21 (Rpl21, O09167); 60S ribosomal protein L19 (Rpl19, P84099); 60S ribosomal protein L36 (Rpl36, P47964); 60S ribosomal protein L36a (Rpl36a, P83882); 60S ribosomal protein L35 (Rpl35, Q6ZWV7); 60S ribosomal protein L35a (Rpl35a, O55142); 60S ribosomal protein L29 (Rpl29, P47915); 60S ribosomal protein L28 (Rpl28, P41105); 60S ribosomal protein L34 (Rpl34, Q9D1R9); 60S ribosomal protein L32 (Rpl32, P62911); 60S ribosomal protein L31 (Rpl31, P62900); 60S ribosomal protein L30 (Rpl30, P62889); 60S acidic ribosomal protein P1 (Rplp1, P47955); 60S acidic ribosomal protein P0 (Rplp0, P14869); 60S ribosomal protein L41 (Rpl41, P62947); 60S ribosomal protein L37 (Rpl37, Q9D823); 60S ribosomal protein L37a (Rpl37a, P61514); Ubiquitin-60S ribosomal protein L40 (Uba52, P62984); 60S ribosomal protein L39 (Rpl39, P62892); 60S ribosomal protein L38 (Rpl38, Q9JJI8); Threonine--tRNA ligase, cytoplasmic (Tars1, Q9D0R2); 60S ribosomal protein L7a (Rpl7a, P12970); 60S ribosomal protein L6 (Rpl6, P47911); 60S ribosomal protein L5 (Rpl5, P47962); 60S ribosomal protein L9 (Rpl9, P51410); 60S ribosomal protein L8 (Rpl8, P62918); 60S ribosomal protein L7 (Rpl7, P14148); 60S ribosomal protein L4 (Rpl4, Q9D8E6); 60S ribosomal protein L3 (Rpl3, P27659); 40S ribosomal protein S8 (Rps8, P62242); 40S ribosomal protein S7 (Rps7, P62082); 40S ribosomal protein S3a (Rps3a1, P97351); 40S ribosomal protein S3 (Rps3, P62908); 40S ribosomal protein S2 (Rps2, P25444); 60S acidic ribosomal protein P2 (Rplp2, P99027); 40S ribosomal protein S6 (Rps6, P62754); 40S ribosomal protein S5 (Rps5, P97461); 40S ribosomal protein S4, X isoform (Rps4x, P62702); 40S ribosomal protein S17 (Rps17, P63276); 40S ribosomal protein S13 (Rps13, P62301); 40S ribosomal protein S12 (Rps12, P63323); 40S ribosomal protein S11 (Rps11, P62281); 40S ribosomal protein S10 (Rps10, P63325); 40S ribosomal protein S16 (Rps16, P14131); 40S ribosomal protein S15a (Rps15a, P62245); 40S ribosomal protein S15 (Rps15, P62843); 40S ribosomal protein S14 (Rps14, P62264); 40S ribosomal protein S9 (Rps9, Q6ZWN5); 40S ribosomal protein S24 (Rps24, P62849); 40S ribosomal protein S23 (Rps23, P62267); 40S ribosomal protein S21 (Rps21, Q9CQR2); 40S ribosomal protein S20 (Rps20, P60867); 40S ribosomal protein S28 (Rps28, P62858); 40S ribosomal protein S27 (Rps27, Q6ZWU9); 40S ribosomal protein S26 (Rps26, P62855); 40S ribosomal protein S25 (Rps25, P62852); 40S ribosomal protein S19 (Rps19, Q9CZX8); 40S ribosomal protein S18 (Rps18, P62270); Receptor of activated protein C kinase 1 (Rack1, P68040); 40S ribosomal protein SA (Rpsa, P14206); 40S ribosomal protein S30 (Fau, P62862); 40S ribosomal protein S29 (Rps29, P62274)

Metabolites:
Adenosine monophosphate; Adenosine triphosphate; L-Threonine; Pyrophosphate

Reactions and transport:
1. tRNA(Thr) + Adenosine triphosphate + L-Threonine => Adenosine monophosphate + L-Threonyl-tRNA(Thr) + Pyrophosphate; catalysed by Threonine--tRNA ligase, cytoplasmic (Tars1); EC 6.1.1.3; in Cytoplasm
2. Large 60S Ribosomal Subunit (Mus musculus)_Small 40S Ribosomal Subunit (Mus musculus)_mRNA (Rps14, Rps3, Rps8, Rpsa, Rps27, Rps15a, Rps10, Rps4x, Rps23, Rps9, Rps16, Rps21, Rps12, Rps25, Rps6, Rps19, Rps2, Rps18, Rack1, Rps7, Fau, Rps3a1, Rps11, Rps15, Rps28, Rps17, Rps5, Rps24, Rps29, Rps20, Rps26, Rps13, Rpl13a, Uba52, Rpl18, Rplp2, Rpl27, Rpl31, Rplp0, Rpl34, Rpl8, Rpl21, Rpl37, Rpl26, Rpl10a, Rpl5, Rpl36a, Rpl4, Rpl18a, Rpl35a, Rpl7a, Rpl22, Rpl38, Rpl11, Rpl29, Rpl23, Rplp1, Rpl14, Rpl9, Rpl27a, Rpl30, Rpl12, Rpl39, Rpl24, Rpl19, Rpl36, Rpl7, Rpl13, Rpl32, Rpl41, Rpl6, Rpl3, Rpl17, Rpl28, Rpl37a, Rpl15, Rpl10, Rpl23a, Rpl35) + L-Threonyl-tRNA(Thr) => L-Threonyl-tRNA(Thr)_Large 60S Ribosomal Subunit (Mus musculus)_Small 40S Ribosomal Subunit (Mus musculus)_mRNA (Rps14, Rps3, Rps8, Rpsa, Rps27, Rps15a, Rps10, Rps4x, Rps23, Rps9, Rps16, Rps21, Rps12, Rps25, Rps6, Rps19, Rps2, Rps18, Rack1, Rps7, Fau, Rps3a1, Rps11, Rps15, Rps28, Rps17, Rps5, Rps24, Rps29, Rps20, Rps26, Rps13, Rpl13a, Uba52, Rpl18, Rplp2, Rpl27, Rpl31, Rplp0, Rpl34, Rpl8, Rpl21, Rpl37, Rpl26, Rpl10a, Rpl5, Rpl36a, Rpl4, Rpl18a, Rpl35a, Rpl7a, Rpl22, Rpl38, Rpl11, Rpl29, Rpl23, Rplp1, Rpl14, Rpl9, Rpl27a, Rpl30, Rpl12, Rpl39, Rpl24, Rpl19, Rpl36, Rpl7, Rpl13, Rpl32, Rpl41, Rpl6, Rpl3, Rpl17, Rpl28, Rpl37a, Rpl15, Rpl10, Rpl23a, Rpl35); in Cytoplasm

Linked pathways:
Threonine Biosynthesis via L-Threonine

References:
PMID 16141072, PMID 15489334, PMID 16139798

Pathway: Protein Synthesis: Threonine (SMP0119322, PW120545)